EMBL GEMs Leucothrix mucor DSM 2157: Alternate Carbon Metabolism
Organism: Leucothrix mucor DSM 2157
102 reactions and 93 genes.
The model file names no subsystems; reactions are grouped by the subsystem or pathway that their identifiers have in BiGG, VMH, KEGG or MetaCyc, so a group may be only a fragment of its pathway.

reaction | equation | compartment | EC | gene rule | PMID
S-Propane-1,2-diol facilitated transport | (S)-Propane-1,2-diol [extracellular space] ⇌ (S)-Propane-1,2-diol [cytosol] | several | - | - | -
2hh24dd hydratase | H2O + 2-Hydroxyhepta-2-4-dienedioate → 2,4-Dihydroxyhept-2-enedioate | cytosol | - | WP_022954590.1 | -
2,4-dihydroxyhept-2-ene-1,7-dioic acid aldolase | 2,4-Dihydroxyhept-2-enedioate → Pyruvate + Succinic semialdehyde | cytosol | 4.1.2.52 | WP_022954591.1 | -
2-dehydro-3-deoxy-6-phosphogalactonate aldolase | 2-Dehydro-3-deoxy-D-galactonate 6-phosphate ⇌ Glyceraldehyde 3-phosphate + Pyruvate | cytosol | 4.1.2.55 | WP_022950906.1 or WP_022951614.1 | -
Methylisocitrate lyase | Methylisocitrate ⇌ Pyruvate + Succinate | cytosol | 4.1.3.30 | WP_022951250.1 or WP_040503957.1 | -
5-dehydro-D-gluconate reductase | 5-Dehydro-D-gluconate + H+ + NADPH ⇌ D-Gluconate + NADP+ | cytosol | 1.1.1.69 | WP_022951516.1 | -
Gluconokinase | ATP + D-Gluconate → 6-Phospho-D-gluconate + ADP + H+ | cytosol | 2.7.1.12 | WP_051156094.1 | -
Arabinose-5-phosphate isomerase | D-Ribulose 5-phosphate ⇌ D-Arabinose 5-phosphate | cytosol | 5.3.1.13 | WP_022951891.1 or WP_022954005.1 | -
Alpha-amylase | 1,4-alpha-D-glucan → Maltohexaose | cytosol | - | WP_026744968.1 | -
Amylomaltase (maltohexaose) | Maltose + Maltohexaose → D-Glucose + Maltoheptaose | cytosol | 2.4.1.25 | WP_022951230.1 | -
Xylose isomerase | D-Glucose ⇌ D-Fructose | cytosol | 5.3.1.5 | WP_026744738.1 | -
Hexokinase (D-fructose:ATP) | ATP + D-Fructose → ADP + D-Fructose 6-phosphate + H+ | cytosol | 2.7.1.4 | WP_022952388.1 | -
Mannose-6-phosphate isomerase | D-Mannose 6-phosphate ⇌ D-Fructose 6-phosphate | cytosol | 5.3.1.8 | WP_022954565.1 or WP_026744817.1 | -
Maltodextrin glucosidase (maltoheptaose) | H2O + Maltoheptaose → D-Glucose + Maltohexaose | cytosol | 3.2.1.20 | WP_084708194.1 | -
Maltodextrin glucosidase (maltohexaose) | H2O + Maltohexaose → D-Glucose + Maltopentaose | cytosol | 3.2.1.20 | WP_084708194.1 | -
Amylomaltase (maltopentaose) | Maltose + Maltopentaose → D-Glucose + Maltohexaose | cytosol | 2.4.1.25 | WP_022951230.1 | -
Maltodextrin glucosidase (maltopentaose) | H2O + Maltopentaose → D-Glucose + Maltotetraose | cytosol | 3.2.1.74 | WP_084708194.1 | -
Amylomaltase (maltotetraose) | Maltose + Maltotetraose → D-Glucose + Maltopentaose | cytosol | 2.4.1.25 | WP_022951230.1 | -
Maltodextrin glucosidase (maltotetraose) | H2O + Maltotetraose → D-Glucose + Maltotriose | cytosol | - | WP_084708194.1 | -
Amylomaltase (maltotriose) | Maltose + Maltotriose → D-Glucose + Maltotetraose | cytosol | 2.4.1.25 | WP_022951230.1 | -
Maltodextrin glucosidase (maltotriose) | H2O + Maltotriose → D-Glucose + Maltose | cytosol | 3.2.1.20 | WP_084708194.1 | -
Maltose trehalose isomerase | Trehalose ⇌ Maltose | cytosol | 5.4.99.16 | WP_022952142.1 | -
N-acetylmuramate 6-phosphate hydrolase | N-acetylmuramate 6-phosphate + H2O → N-Acetyl-D-glucosamine 6-phosphate + D-Lactate | cytosol | 4.2.1.126 | - | -
Alcohol dehydrogenase (glycerol) | D-Glyceraldehyde + H+ + NADH ⇌ Glycerol + NAD+ | cytosol | 1.1.1.72 | WP_022951948.1 | -
Glycerol kinase | ATP + Glycerol → ADP + Glycerol 3-phosphate + H+ | cytosol | 2.7.1.30 | WP_022954654.1 | -
Glycerol-3-phosphate dehydrogenase (NADP) | Glycerol 3-phosphate + NADP+ ⇌ Dihydroxyacetone phosphate + H+ + NADPH | cytosol | 1.1.1.94 | WP_022950635.1 | -
Rhamnulose-1-phosphate aldolase | L-Rhamnulose 1-phosphate ⇌ Dihydroxyacetone phosphate + L-Lactaldehyde | cytosol | 4.1.2.19 | - | -
Lactaldehyde dehydrogenase | H2O + L-Lactaldehyde + NAD+ → 2 H+ + L-Lactate + NADH | cytosol | 1.2.1.22 | WP_022951948.1 or WP_022952222.1 or WP_022953183.1 or WP_022954569.1 | -
Aldehyde dehydrogenase (phenylacetaldehyde, NAD) | H2O + NAD+ + Phenylacetaldehyde ⇌ 2 H+ + NADH + Phenylacetic acid | cytosol | 1.2.1.5 | - | -
Phenylacetate-CoA ligase | ATP + CoA + Phenylacetic acid → AMP + Phenylacetyl-CoA + Diphosphate | cytosol | 6.2.1.30 | WP_022954051.1 | -
Aldehyde dehydrogenase (propanal, NADP) | H2O + NADP+ + Propanal → 2 H+ + NADPH + Propionate (n-C3:0) | cytosol | - | WP_022953389.1 | -
Acetate-CoA ligase (ADP-forming) | ATP + CoA + Propionate (n-C3:0) → ADP + Phosphate + Propanoyl-CoA | cytosol | 6.2.1.13 | WP_022951451.1 | -
2-methylcitrate synthase | H2O + Oxaloacetate + Propanoyl-CoA → 2-Methylcitrate + CoA + H+ | cytosol | 2.3.3.5 | WP_022951251.1 | -
2-methylcitrate dehydratase | 2-Methylcitrate → Cis-2-Methylaconitate + H2O | cytosol | 4.2.1.79 | - | -
2-methylisocitrate dehydratase | Cis-2-Methylaconitate + H2O ⇌ Methylisocitrate | cytosol | 4.2.1.99 | WP_022951239.1 or WP_022951252.1 | -
Phosphate acetyltransferase | Phosphate + Propanoyl-CoA → CoA + Propanoyl phosphate | cytosol | 2.3.1.8 | WP_022951763.1 | -
Propionate kinase | ADP + Propanoyl phosphate ⇌ ATP + Propionate (n-C3:0) | cytosol | 2.7.2.15 | WP_022953593.1 | -
Aldehyde dehydrogenase (butanal, NAD) | Butanal + H2O + NAD+ → Butyrate (n-C4:0) + 2 H+ + NADH | cytosol | - | WP_022952222.1 | -
Altronate hydrolase | D-Altronate → 2-Dehydro-3-deoxy-D-gluconate + H2O | cytosol | 4.2.1.7 | - | -
2-dehydro-3-deoxygluconokinase | 2-Dehydro-3-deoxy-D-gluconate + ATP → 2-Dehydro-3-deoxy-D-gluconate 6-phosphate + ADP + H+ | cytosol | 2.7.1.45 | WP_022950838.1 | -
L-fucose isomerase | D Arabinose ⇌ D-Ribulose | cytosol | 5.3.1.3 | WP_022952964.1 | -
Arginine deiminase | L-Arginine + H2O → L-Citrulline + Ammonium | cytosol | 3.5.3.6 | WP_022951219.1 | -
3,5-cyclic-nucleotide phosphodiesterase | H2O + Cyclic diguanosine monophosphate → H+ + 5-Phosphoguanylyl(3->5)guanosine | cytosol | - | WP_022950982.1 or WP_022952653.1 or WP_022953395.1 or WP_084708038.1 | -
Cytidine hydrolase | Cytidine + H2O → Cytosine + D-Ribose | cytosol | 3.2.2.8 | WP_022953052.1 | -
Ribokinase | ATP + D-Ribose → ADP + H+ + Alpha-D-Ribose 5-phosphate | cytosol | 2.7.1.15 | WP_022953051.1 or WP_022953432.1 | -
Phosphopentomutase | Alpha-D-Ribose 1-phosphate ⇌ Alpha-D-Ribose 5-phosphate | cytosol | 5.4.2, 5.4.2.2, 5.4.2.7 | WP_022951875.1 | -
Deoxyribokinase | ATP + Deoxyribose → 2-Deoxy-D-ribose 5-phosphate + ADP + H+ | cytosol | 2.7.1.15 | WP_022953051.1 | -
Deoxyribose-phosphate aldolase | 2-Deoxy-D-ribose 5-phosphate → Acetaldehyde + Glyceraldehyde 3-phosphate | cytosol | 4.1.2.4 | - | -
Aldehyde dehydrogenase (acetaldehyde, NAD) | Acetaldehyde + H2O + NAD+ → Acetate + 2 H+ + NADH | cytosol | 1.2.1.5 | WP_022952222.1 or WP_022952244.1 or WP_022953389.1 or WP_022953782.1 or WP_022954569.1 | -
Aldehyde dehydrogenase (acetaldehyde, NADP) | Acetaldehyde + H2O + NADP+ → Acetate + 2 H+ + NADPH | cytosol | 1.2.1.5 | WP_022953389.1 | -
Formyl-CoA Transferase | Formyl-CoA + Oxalate ⇌ Formate + Oxalyl-CoA | cytosol | 2.8.3.16 | WP_022951009.1 | -
Glycerol-2-phosphate phosphatase | Glycerol 2-phosphate + H2O → Glycerol + Phosphate | cytosol | 3.1.3.19 | WP_026744502.1 | -
Galactarate dehydratase | D-Galactarate → 5-Dehydro-4-deoxy-D-glucarate + H2O | cytosol | 4.2.1.42 | WP_022953490.1 | -
5-dehydro-4-deoxyglucarate aldolase | 5-Dehydro-4-deoxy-D-glucarate → 2-Hydroxy-3-oxopropanoate + Pyruvate | cytosol | 4.1.2.20 | - | -
Hydroxypyruvate isomerase | Hydroxypyruvate ⇌ 2-Hydroxy-3-oxopropanoate | cytosol | 5.3.1.22 | WP_022951156.1 | -
Tartronate semialdehyde reductase | 2-Hydroxy-3-oxopropanoate + H+ + NADH ⇌ (R)-Glycerate + NAD+ | cytosol | 1.1.1.60 | WP_022951512.1 or WP_084708140.1 | -
L-galactonate oxidoreductase | L-Galactonate + NAD+ → H+ + NADH + D-Tagaturonate | cytosol | 1.1.1. | WP_026744872.1 | -
Tagaturonate reductase | D-Altronate + NAD+ ⇌ H+ + NADH + D-Tagaturonate | cytosol | 1.1.1.58 | WP_022953483.1 | -
Galactonate dehydratase | D-Galactonate → 2-Dehydro-3-deoxy-D-galactonate + H2O | cytosol | 4.2.1.6 | WP_022950906.1 or WP_026744459.1 | -
2-dehydro-3-deoxygalactonokinase | 2-Dehydro-3-deoxy-D-galactonate + ATP → 2-Dehydro-3-deoxy-D-galactonate 6-phosphate + ADP + H+ | cytosol | 2.7.1.58 | WP_022950907.1 or WP_022951613.1 | -
A-galactosidase (melibiose) | H2O + Melibiose → D-Galactose + D-Glucose | cytosol | 3.2.1.22 | WP_022950251.1 | -
Galactokinase | ATP + D-Galactose ⇌ ADP + Alpha-D-Galactose 1-phosphate + H+ | cytosol | 2.7.1.6 | WP_022950250.1 | -
UDPglucose--hexose-1-phosphate uridylyltransferase | Alpha-D-Galactose 1-phosphate + UDPglucose ⇌ D-Glucose 1-phosphate + UDPgalactose | cytosol | 2.7.7.12 | WP_022950249.1 | -
Phosphoglucomutase | D-Glucose 1-phosphate ⇌ D-Glucose 6-phosphate | cytosol | 5.4.2.5 | WP_022952327.1 or WP_022953380.1 or WP_026744920.1 | -
UDPglucose 4-epimerase | UDPglucose ⇌ UDPgalactose | cytosol | 5.1.3.2 | WP_022950698.1 or WP_022951366.1 or WP_022952522.1 | -
Glucuronate isomerase (D-glucuronate) | D-Glucuronate ⇌ D-Fructuronate | cytosol | 5.3.1.12 | - | -
Mannonate oxidoreductase | D-Mannonate + NAD+ ⇌ D-Fructuronate + H+ + NADH | cytosol | 1.1.1.57 | WP_022954566.1 | -
Hydroxypyruvate reductase (NADH) | H+ + Hydroxypyruvate + NADH → (R)-Glycerate + NAD+ | cytosol | 1.1.1.81 | WP_022951416.1 or WP_022953753.1 or WP_022954066.1 or WP_022954250.1 or WP_022954508.1 | -
Hydroxypyruvate reductase (NADPH) | H+ + Hydroxypyruvate + NADPH → (R)-Glycerate + NADP+ | cytosol | 1.1.1.81 | WP_022951416.1 | -
Ketoinositol reductase | Myo-Inositol + NADP+ ⇌ H+ + NADPH + 2-Inosose | cytosol | - | WP_022951025.1 or WP_022951053.1 | -
B-galactosidase | H2O + Lactose → D-Galactose + D-Glucose | cytosol | 3.2.1.23 | WP_022950248.1 | -
B-galactosidase | H2O + Lactose → D-Galactose + D-Glucose | periplasm | 3.2.1.23 | WP_022954179.1 or WP_084708096.1 | -
Malate decarboxylating oxidoreductase (decarboxylating) | D-Malate + NAD+ → CO2 + NADH + Pyruvate | cytosol | 1.1.1.83 | WP_022953768.1 | -
Methylmalonyl-CoA mutase | Succinyl-CoA → (S)-Methylmalonyl-CoA | cytosol | - | WP_022953369.1 | -
Methylmalonyl-CoA epimerase | (R)-Methylmalonyl-CoA ⇌ (S)-Methylmalonyl-CoA | cytosol | 5.1.99.1 | WP_022954549.1 | -
Methylmalonyl-CoA mutase | Succinyl-CoA → (R)-Methylmalonyl-CoA | cytosol | 5.4.99.2 | WP_022951999.1 or WP_022953369.1 | -
D-mannonate hydrolyase | D-Mannonate → 2-Dehydro-3-deoxy-D-gluconate + H2O | cytosol | 4.2.1.8 | WP_022950839.1 | -
2-oxopent-4-enoate hydratase | H2O + 2-Oxopent-4-enoate → 4-Hydroxy-2-oxopentanoate | cytosol | 4.2.1.80 | WP_022954590.1 | -
4-hydroxy-2-oxopentanoate aldolase | 4-Hydroxy-2-oxopentanoate → Acetaldehyde + Pyruvate | cytosol | 4.1.3.39 | - | -
Phosphoglycolate phosphatase | 2-Phosphoglycolate + H2O → Glycolate + Phosphate | cytosol | 3.1.3.18 | WP_022952327.1 or WP_022954609.1 | -
Glycolate oxidase | Glycolate + Ubiquinone-8 → Glyoxylate + Ubiquinol-8 | cytosol | - | (WP_022954267.1 and WP_022954268.1) or (WP_022954267.1 and WP_022954268.1 and WP_022954269.1) | -
Glycolate oxidase | Glycolate + Menaquinone 8 → Glyoxylate + Menaquinol 8 | cytosol | - | (WP_022954267.1 and WP_022954268.1) or (WP_022954267.1 and WP_022954268.1 and WP_022954269.1) | -
Glycolate oxidase | 2-Demethylmenaquinone 8 + Glycolate → 2-Demethylmenaquinol 8 + Glyoxylate | cytosol | - | (WP_022954267.1 and WP_022954268.1) or (WP_022954267.1 and WP_022954268.1 and WP_022954269.1) | -
Phosphomannomutase | D-Mannose 1-phosphate ⇌ D-Mannose 6-phosphate | cytosol | 5.4.2.8 | WP_022950429.1 or WP_022951972.1 | -
L-rhamnose isomerase | L-Rhamnose ⇌ L-Rhamnulose | cytosol | 5.3.1.14 | WP_026745033.1 | -
Rhamnulokinase | ATP + L-Rhamnulose → ADP + H+ + L-Rhamnulose 1-phosphate | cytosol | 2.7.1.5 | - | -
Sucrose hydrolyzing enzyme | H2O + Sucrose → D-Fructose + D-Glucose | cytosol | 3.2.1.48 | WP_084708194.1 | -
Taurine dioxygenase | 2-Oxoglutarate + O2 + Taurine → Aminoacetaldehyde + CO2 + H+ + Sulfite + Succinate | cytosol | 1.14.11.17 | WP_022952251.1 | -
Trehalose-phosphatase | H2O + Alpha,alpha'-Trehalose 6-phosphate → Phosphate + Trehalose | cytosol | 3.1.3.12 | WP_022953593.1 | -
UDP-N-acetyl-D-galactosamine pyrophosphohydrolase (periplasm) | H2O + UDP-N-acetyl-D-galactosamine → N-Acetyl-D-galactosamine 1-phosphate + 2 H+ + UMP | periplasm | 3.6.1.45 | WP_022954673.1 | -
UDP-N-acetyl-D-glucosamine pyrophosphohydrolase (periplasm) | H2O + UDP-N-acetyl-D-glucosamine → N-Acetyl-D-glucosamine 1-phosphate + 2 H+ + UMP | periplasm | 3.6.1.45 | WP_022954673.1 | -
UDPgalactose pyrophosphohydrolase | H2O + UDPgalactose → Alpha-D-Galactose 1-phosphate + 2 H+ + UMP | periplasm | 3.6.1.45 | WP_022954673.1 | -
UDPglucose pyrophosphohydrolase | H2O + UDPglucose → D-Glucose 1-phosphate + 2 H+ + UMP | periplasm | 3.6.1.9 | WP_022954673.1 | -
UDP-D-glucuronate pyrophosphohydrolase (periplasm) | H2O + UDP-D-glucuronate → D-Glucuronate 1-phosphate + 2 H+ + UMP | periplasm | - | WP_022954673.1 | -
Uridine hydrolase | H2O + Uridine → D-Ribose + Uracil | cytosol | 3.2.2.3 | WP_022953052.1 | -
3-methyl-2-oxopentanoate dehydrogenase (ferredoxin) | (S)-3-Methyl-2-oxopentanoate + CoA + Ferredoxin (oxidized form 4:2) ⇌ CO2 + H+ + 2-Methylbutanoyl-CoA + Ferredoxin (reduced form 4:2) | cytosol | - | - | -
Xylose isomerase | D-Xylose ⇌ D-Xylulose | cytosol | 5.3.1.5 | WP_026744738.1 | -
Xylulokinase | ATP + D-Xylulose → ADP + H+ + D-Xylulose 5-phosphate | cytosol | 2.7.1.17 | WP_022952706.1 | -
Gamma-glutamyl-gamma aminobutyric acid dehydrogenase | Gamma-glutamyl-gamma-butyraldehyde + H2O + NADP+ ⇌ Gamma-glutamyl-gamma aminobutyric acid + 2 H+ + NADPH | cytosol | 1.2.1.- | WP_022954569.1 | -
Gamma-glutamyl-gamma-aminobutyric acid hydrolase | Gamma-glutamyl-gamma aminobutyric acid + H2O → 4-Aminobutanoate + L-Glutamate | cytosol | 3.5.1.94 | - | -
Gamma glutamyl putrescine synthase | ATP + L-Glutamate + Putrescine → ADP + Gamma-glutamyl-putrescine + H+ + Phosphate | cytosol | 6.3.1.11 | WP_022954212.1 | -
Gamma glutamyl putrescine oxidase | Gamma-glutamyl-putrescine + H2O + O2 → Gamma-glutamyl-gamma-butyraldehyde + Hydrogen peroxide + Ammonium | cytosol | - | WP_022953447.1 | -

Genes: WP_022954590.1, WP_022951516.1, WP_022951891.1, WP_022954005.1, WP_026744968.1, WP_022951451.1, WP_022951948.1, WP_022952222.1, WP_022952244.1, WP_022953389.1, WP_022953782.1, WP_022954569.1, WP_022951230.1, WP_022952964.1, WP_022951219.1, WP_022950982.1, WP_022952653.1, WP_022953395.1, WP_084708038.1, WP_022953052.1, WP_022950907.1, WP_022951613.1, WP_022950838.1, WP_022950906.1, WP_022951614.1, WP_022954591.1, WP_022953051.1, WP_022951009.1, WP_026744502.1, WP_022950635.1, WP_022953490.1, WP_026744872.1, WP_026744459.1, WP_022950250.1, WP_022950251.1, WP_022953447.1, WP_022954212.1, WP_022954267.1, WP_022954268.1, WP_022954269.1, WP_022954654.1, WP_051156094.1, WP_022952388.1, WP_022951156.1, WP_022951416.1, WP_022953753.1, WP_022954066.1, WP_022954250.1, WP_022954508.1, WP_022951025.1, WP_022951053.1, WP_022950248.1, WP_022954179.1, WP_084708096.1, WP_022953183.1, WP_022953768.1, WP_022954565.1, WP_026744817.1, WP_022954566.1, WP_022951250.1, WP_040503957.1, WP_022951251.1, WP_022951239.1, WP_022951252.1, WP_084708194.1, WP_022954549.1, WP_022953369.1, WP_022951999.1, WP_022950839.1, WP_022952142.1, WP_022954051.1, WP_022952327.1, WP_022954609.1, WP_022953380.1, WP_026744920.1, WP_022950429.1, WP_022951972.1, WP_022953593.1, WP_022951875.1, WP_022951763.1, WP_022953432.1, WP_026745033.1, WP_022953483.1, WP_022952251.1, WP_022951512.1, WP_084708140.1, WP_022954673.1, WP_022950698.1, WP_022951366.1, WP_022952522.1, WP_022950249.1, WP_026744738.1, WP_022952706.1